Pathway: RNA degradation - Actinomyces radicidentis
KEGG pathway ard03018
Organism: Actinomyces radicidentis (Prokaryotes > Bacteria > Actinomycetota > Actinomyces)
Projected from a reference pathway through KEGG orthologs, so not all of it need apply to this organism.
Class: Genetic Information Processing > Folding, sorting and degradation

The correct processing, quality control and turnover of cellular RNA molecules are critical to many aspects in the expression of genetic information. In eukaryotes, two major pathways of mRNA decay exist and both pathways are initiated by poly(A) shortening of the mRNA. In the 5' to 3' pathway, this is followed by decapping which then permits the 5' to 3' exonucleolytic degradation of transcripts. In the 3' to 5' pathway, the exosome, a large multisubunit complex, plays a key role. The exosome exists in archaeal cells, too. In bacteria, endoribonuclease E, a key enzyme involved in RNA decay and processing, organizes a protein complex called degradosome. RNase E or R interacts with the phosphate-dependent exoribonuclease polynucleotide phosphorylase, DEAD-box helicases, and additional factors in the RNA-degrading complex.

## Genes
- eno (AXF14_02855): enolase [K01689; EC 4.2.1.11]
- AXF14_08920: polyribonucleotide nucleotidyltransferase [K00962; EC 2.7.7.8]
- AXF14_10305: DEAD/DEAH box helicase [K05592; EC 5.6.2.7]
- AXF14_09250: recombinase RecQ [K03654; EC 5.6.2.4]
- AXF14_01080: transcription termination factor Rho [K03628]
- AXF14_12790: ribonuclease [K12574; EC 3.1.-.-]
- AXF14_00940: 6-phosphofructokinase [K00850; EC 2.7.1.11]
- dnaK (AXF14_03495): molecular chaperone DnaK [K04043]
- groEL (AXF14_03235): molecular chaperone GroEL [K04077; EC 5.6.1.7]
- AXF14_04795: CCA tRNA nucleotidyltransferase [K00974; EC 2.7.7.72, 3.1.3.-, 3.1.4.-]
